Thyroid hormone biosynthesis in Balaenoptera musculus

Class: Hormone biosynthesis. Proteins placed by automatic annotation (unreviewed entries).

Member: NAD(P)H oxidase (H2O2-forming) (EC 1.6.3.1). Genes: DUOX2 (A0A8B8WQ80)
  NADPH + O2 + H(+) = H2O2 + NADP(+) [RHEA:11260]
  NADH + O2 + H(+) = H2O2 + NAD(+) [RHEA:11264]
Member: iodide peroxidase (EC 1.11.1.8). Genes: TPO (A0A8B8Z6A6)
  [thyroglobulin]-3-iodo-L-tyrosine + iodide + H2O2 + H(+) = [thyroglobulin]-3,5-diiodo-L-tyrosine + 2 H2O [RHEA:48960]
  [thyroglobulin]-L-tyrosine + iodide + H2O2 + H(+) = [thyroglobulin]-3-iodo-L-tyrosine + 2 H2O [RHEA:48956]
  2 [thyroglobulin]-3,5-diiodo-L-tyrosine + H2O2 = [thyroglobulin]-L-thyroxine + [thyroglobulin]-dehydroalanine + 2 H2O [RHEA:48964]
  [thyroglobulin]-3-iodo-L-tyrosine + [thyroglobulin]-3,5-diiodo-L-tyrosine + H2O2 = [thyroglobulin]-3,3',5-triiodo-L-thyronine + [thyroglobulin]-dehydroalanine + 2 H2O [RHEA:48968]
  2 iodide + H2O2 + 2 H(+) = diiodine + 2 H2O [RHEA:23336]
